MapMan bin: Polyamine metabolism > polyamine conjugation
Species: Malus domestica
Database: MapMan bin assignment (PLAZA 5.0)
Identifier: 8.4
Parent bin: Polyamine metabolism
Child terms with annotated genes: Polyamine metabolism > polyamine conjugation > spermidine hydroxycinnamoyl transferase (1); Polyamine metabolism > polyamine conjugation > polyamine N-acetyltransferase (NATA) (1)

Polyamine metabolism > polyamine conjugation > spermidine hydroxycinnamoyl transferase (1):
MD16G1253400

Polyamine metabolism > polyamine conjugation > polyamine N-acetyltransferase (NATA) (1):
- MD01G1105800
